7,8-dihydroneopterin triphosphate biosynthesis in Marinicauda salina

Class: Cofactor biosynthesis. Proteins placed by automatic annotation (unreviewed entries).

Sub-pathway: 7,8-dihydroneopterin triphosphate from GTP
Step 1 of 1: GTP cyclohydrolase I (EC 3.5.4.16). Genes: folE (DDZ18_12960, A0A2U2BQR2)
  GTP + H2O = 7,8-dihydroneopterin 3'-triphosphate + formate + H(+) [RHEA:17473]
